Galactose metabolism in Corynebacterium callunae DSM 20147

Class: Carbohydrate metabolism. Proteins placed by automatic annotation (unreviewed entries).

Member: UDP-glucose 4-epimerase (EC 5.1.3.2). Genes: H924_08045 (M1TS27)
  UDP-alpha-D-glucose = UDP-alpha-D-galactose [RHEA:22168]
